Organism: Capsella grandiflora
Source: PlantRegMap
Method: promoter motif matches that lie in conserved elements or pass the FunTFBS conservation filter

Targets with a functional binding site (FunTFBS) (5):
Cagra.1655s0011, Cagra.2231s0013, Cagra.18459s0002, Cagra.2240s0034, Cagra.5131s0012

Targets with a motif in a conserved element (41):
Cagra.0050s0106, Cagra.0239s0055, Cagra.0456s0018, Cagra.0487s0021, Cagra.0495s0057, Cagra.0568s0077, Cagra.0824s0076, Cagra.0878s0004, Cagra.0878s0005, Cagra.1036s0040, Cagra.1150s0027, Cagra.1150s0028, Cagra.1268s0010, Cagra.1305s0032, Cagra.1305s0033, Cagra.1317s0053, Cagra.1317s0054, Cagra.1336s0025, Cagra.1595s0029, Cagra.1968s0130, Cagra.2117s0062, Cagra.2117s0063, Cagra.21650s0003, Cagra.2175s0007, Cagra.2236s0045,
Cagra.2238s0021, Cagra.2238s0022, Cagra.2238s0080, Cagra.2350s0072, Cagra.23907s0015, Cagra.2623s0008, Cagra.2623s0009, Cagra.2920s0011, Cagra.3427s0006, Cagra.4003s0037, Cagra.4170s0002, Cagra.4395s0207, Cagra.5070s0013, Cagra.5118s0012, Cagra.7242s0006, Cagra.8967s0012

Regulon: Cagra.2117s0052 targets
